One subsystem of EMBL GEMs Bacillus azotoformans LMG 9581, a genome-scale metabolic model of Bacillus azotoformans LMG 9581: 22 reactions and 28 genes.
The model file names no subsystems; reactions are grouped by the subsystem or pathway that their identifiers have in BiGG, VMH, KEGG or MetaCyc, so a group may be only a fragment of its pathway.

reaction | equation | compartment | EC | gene rule | PMID
Acetylornithine transaminase | N2-Acetyl-L-ornithine + 2-Oxoglutarate <-> N-Acetyl-L-glutamate 5-semialdehyde + L-Glutamate | cytosol | 2.6.1.11 | P9E47_RS02760 [WP_004431801_1] | -
N-acetyl-g-glutamyl-phosphate reductase | N-Acetyl-L-glutamate 5-semialdehyde + NADP+ + Phosphate <-> N-Acetyl-L-glutamyl 5-phosphate + H+ + NADPH | cytosol | 1.2.1.38 | argC [WP_004431793_1] | -
N-acetylglutamate synthase | Acetyl-CoA + L-Glutamate -> N-Acetyl-L-glutamate + CoA + H+ | cytosol | 2.3.1.1 | P9E47_RS11735 [WP_003330057_1] or WP_051015823.1 | -
Acetylglutamate kinase | N-Acetyl-L-glutamate + ATP -> N-Acetyl-L-glutamyl 5-phosphate + ADP | cytosol | 2.7.2.8 | argB [WP_004431799_1] | -
Glutamate 5-kinase | ATP + L-Glutamate -> ADP + L-Glutamate 5-phosphate | cytosol | 2.7.2.11 | WP_039956997.1 | -
Glutamate-5-semialdehyde dehydrogenase | L-Glutamate 5-phosphate + H+ + NADPH -> L-Glutamate 5-semialdehyde + NADP+ + Phosphate | cytosol | 1.2.1.41 | WP_003330058.1 | -
L-glutamate 5-semialdehyde dehydratase (spontaneous) | L-Glutamate 5-semialdehyde -> 1-Pyrroline-5-carboxylate + H+ + H2O | cytosol | - | none (spontaneous) | -
1-pyrroline-5-carboxylate dehydrogenase | 1-Pyrroline-5-carboxylate + 2 H2O + NAD+ -> L-Glutamate + H+ + NADH | cytosol | 1.5.1.12 | pruA [WP_003331497_1] | -
Pyrroline-5-carboxylate reductase | 1-Pyrroline-5-carboxylate + 2 H+ + NADPH -> NADP+ + L-Proline | cytosol | 1.5.1.2 | comER [WP_003332292_1] or WP_003333043.1 | -
Proline dehydrogenase | FAD + L-Proline -> 1-Pyrroline-5-carboxylate + FADH2 + H+ | cytosol | 1.5.99.8 | P9E47_RS05935 [WP_003332360_1] | -
Adenosylmethionine decarboxylase | S-Adenosyl-L-methionine + H+ -> S-Adenosylmethioninamine + CO2 | cytosol | 4.1.1.50 | speD [WP_003331042_1] or WP_003331501.1 or speD [WP_004430820_1] | -
Spermidine synthase | S-Adenosylmethioninamine + Putrescine -> 5-Methylthioadenosine + H+ + Spermidine | cytosol | 2.5.1.16 | WP_003333129.1 or WP_004430822.1 | -
Methylthioadenosine nucleosidase | 5-Methylthioadenosine + H2O -> 5-Methylthio-D-ribose + Adenine | cytosol | 3.2.2.9 | mtnN [WP_003329813_1] | -
Arginine decarboxylase | L-Arginine + H+ -> Agmatine + CO2 | cytosol | 4.1.1.19 | P9E47_RS11940 [WP_003330012_1] | -
Agmatinase | Agmatine + H2O -> Putrescine + Urea | cytosol | 3.5.3.11 | WP_003333128.1 | -
Putrescine Transaminase | 2-Oxoglutarate + Putrescine -> 4-Aminobutanal + L-Glutamate | cytosol | 2.6.1.82 | - | -
Aminobutyraldehyde dehydrogenase | 4-Aminobutanal + H2O + NAD+ -> 4-Aminobutanoate + 2 H+ + NADH | cytosol | 1.2.1.3 | WP_003329161.1 or P9E47_RS05240 [WP_003331901_1] | -
4-aminobutyrate transaminase | 4-Aminobutanoate + 2-Oxoglutarate -> L-Glutamate + Succinic semialdehyde | cytosol | 2.6.1.19 | WP_003331300.1 or P9E47_RS19380 [WP_039957026_1] | -
Succinate-semialdehyde dehydrogenase (NAD) | H2O + NAD+ + Succinic semialdehyde -> 2 H+ + NADH + Succinate | cytosol | 1.2.1.24 | WP_003329161.1 or WP_003331477.1 | -
Succinate-semialdehyde dehydrogenase (NADP) | H2O + NADP+ + Succinic semialdehyde -> 2 H+ + NADPH + Succinate | cytosol | 1.2.1.79 | WP_003329161.1 | -
Carbamoyl-phosphate synthase (glutamine-hydrolysing) | 2 ATP + L-Glutamine + H2O + Bicarbonate -> 2 ADP + Carbamoyl phosphate + L-Glutamate + 2 H+ + Phosphate | cytosol | 6.3.5.5 | (WP_003329706.1 and P9E47_RS12380 [WP_003329707_1]) or (WP_004431804.1 and WP_004431806.1) | -
Ornithine transaminase | 2-Oxoglutarate + Ornithine -> L-Glutamate + L-Glutamate 5-semialdehyde | cytosol | 2.6.1.13 | P9E47_RS06335 [WP_003330531_1] | -

Genes: WP_003331300.1, P9E47_RS19380, WP_003329161.1, P9E47_RS05240, argB, P9E47_RS11735, WP_051015823.1, P9E47_RS02760, speD, WP_003331501.1, WP_003333128.1, argC, P9E47_RS11940, WP_003329706.1, P9E47_RS12380, WP_004431804.1, WP_004431806.1, WP_003330058.1, WP_039956997.1, mtnN, P9E47_RS06335, pruA, comER, WP_003333043.1, P9E47_RS05935, WP_003333129.1, WP_004430822.1, WP_003331477.1

Subsystem: Arginine and proline metabolism